One subsystem of EMBL GEMs Acidisphaera rubrifaciens HS AP3, a genome-scale metabolic model of Acidisphaera rubrifaciens HS AP3: 16 reactions and 8 genes.
The model file names no subsystems; reactions are grouped by the subsystem or pathway that their identifiers have in BiGG, VMH, KEGG or MetaCyc, so a group may be only a fragment of its pathway.

- L-Lysine + O2 → CO2 + H+ + H2O + 5-Aminopentanamide in the cytosol. Lysine oxygenase (EC 1.13.12.2), encoded by WP_048862718.1.
- H2O + 5-Aminopentanamide → 5-Aminopentanoate + Ammonia in the cytosol. APENTAMAH (EC 3.5.1.30), no gene assigned.
- 2-Oxoglutarate + 5-Aminopentanoate ⇌ L-Glutamate + 5-Oxopentanoate in the cytosol. 5-aminopentanoate:2-oxoglutarate aminotransferase (EC 2.6.1.48), no gene assigned.
- L-Glutamate + 2 Oxoadipate ⇌ 2-Oxoglutarate + L 2 Aminoadipate in the cytosol. 2 aminoadipate transaminase (EC 2.6.1.39), no gene assigned.
- H2O + Nicotinamide adenine dinucleotide + 5-Oxopentanoate → 2 H+ + Nicotinamide adenine dinucleotide - reduced + Glutarate in the cytosol. Glutarate-semialdehyde:NAD+ oxidoreductase (EC 1.2.1.20), encoded by WP_048860059.1 or WP_048860429.1.
- ATP + Coenzyme A + Glutarate → ADP + Phosphate + Glutaryl-CoA in the cytosol. Glutaryl-CoA synthetase (EC 6.2.1.6), encoded by WP_048859869.1.
- Flavin adenine dinucleotide oxidized + H+ + Glutaryl-CoA → Crotonoyl-CoA + CO2 + Flavin adenine dinucleotide reduced in the cytosol. Glutaryl-CoA dehydrogenase (citosol) (EC 1.3.99.7), encoded by WP_048859814.1.
- L-Lysine ⇌ D-Lysine in the cytosol. Lysine racemase (EC 5.1.1.9), no gene assigned.
- Pyruvate + D-Lysine ⇌ D-Alanine + 6-Amino-2-oxohexanoate in the cytosol. D Lysinepyruvate aminotransferase, no gene assigned.
- 6-Amino-2-oxohexanoate ⇌ H2O + Delta1-Piperideine-2-carboxylate in the cytosol. PPD2CSPp spontaneous cyclization reaction, no gene assigned.
- H+ + Nicotinamide adenine dinucleotide phosphate - reduced + Delta1-Piperideine-2-carboxylate → Nicotinamide adenine dinucleotide phosphate + L-Pipecolate in the cytosol. L PipecolateNADP 2 oxidoreductase (EC 1.5.1.21), encoded by WP_048862872.1.
- O2 + L-Pipecolate → H+ + Hydrogen peroxide + 2,3,4,5-Tetrahydropyridine-2-carboxylate in the cytosol. L Pipecolateoxygen 1 6 oxidoreductase (EC 1.5.3.7), no gene assigned.
- H+ + H2O + 2,3,4,5-Tetrahydropyridine-2-carboxylate ⇌ L 2 Aminoadipate 6 semialdehyde in the cytosol. AAPSAS (EC 1.2.1.31, 1.4.1.18), no gene assigned.
- H2O + Nicotinamide adenine dinucleotide + L 2 Aminoadipate 6 semialdehyde → 2 H+ + Nicotinamide adenine dinucleotide - reduced + L 2 Aminoadipate in the cytosol. L-aminoadipate-semialdehyde dehydrogenase (NADH) (EC 1.2.1.31), no gene assigned.
- H+ + 2 Oxoadipate + Lipoamide → CO2 + S-Glutaryldihydrolipoamide in the cytosol. 2 Oxoadipatelipoamde 2 oxidoreductase decarboxylating and acceptor succinylating (EC 1.2.4.2), encoded by WP_084623768.1.
- Coenzyme A + S-Glutaryldihydrolipoamide → Dihydrolipoamide + Glutaryl-CoA in the cytosol. Glutaryl CoAdihydrolipoamide S succinyltransferase (EC 2.3.1.61), encoded by WP_084623606.1.

Subsystem: Lysine metabolism